# Secondary metabolism > phenolics > coumarin biosynthesis

Organism: Quercus lobata
Source: MapMan bin assignment (PLAZA 5.0)

Secondary metabolism > phenolics > coumarin biosynthesis > coumarin synthase (COSY) (1):
- LOC115992481 (HXXXD-type acyl-transferase family protein)

Identifier: 9.2.3
Parent bin: Secondary metabolism > phenolics
Child terms with annotated genes: Secondary metabolism > phenolics > coumarin biosynthesis > coumarin synthase (COSY) (1)
